Organism: Deinococcus cavernae. Proteins placed by automatic annotation (unreviewed entries).

Member: acyl phosphate:glycerol-3-phosphate acyltransferase (EC 2.3.1.275). Genes: plsY (D3875_09760, A0A418V6X8)
  an acyl phosphate + sn-glycerol 3-phosphate = a 1-acyl-sn-glycero-3-phosphate + phosphate [RHEA:34075]
Member: phosphate acyltransferase (EC 2.3.1.274). Genes: plsX (D3875_11485, A0A418V7K8)
  a fatty acyl-[ACP] + phosphate = an acyl phosphate + holo-[ACP] [RHEA:42292]

Pathway: phospholipid metabolism (lipid metabolism) in Deinococcus cavernae.
